# Slc38a3
Organism: Rattus norvegicus (translated from human by orthology)
Evidence: text mining, prediction, high-throughput screens or automatic expansion of pathway diagrams; not curated as such by hand
Identifier: Q9JHZ9
Protein name: Sodium-coupled neutral amino acid transporter 3

Text-mined or predicted regulation:
1. Transcription factors without a cited paper, each regulates transcription of Slc38a3: A0A8I5ZMQ8, Prdm14 [PAZAR, DoRothEA confidence D]; Cebpd, Cux1, Hbp1, Hhex, Hnf4g [ReMap, DoRothEA confidence D]; Hnf4a [ENCODE-proximal, PAZAR, DoRothEA confidence D]